Trehalose biosynthesis in Arthrobacter crystallopoietes BAB-32

Class: Glycan biosynthesis. Proteins placed by automatic annotation (unreviewed entries).

Member: alpha,alpha-trehalose-phosphate synthase (UDP-forming) (EC 2.4.1.15). Genes: D477_017292 (N1UYT1)
  D-glucose 6-phosphate + UDP-alpha-D-glucose = alpha,alpha-trehalose 6-phosphate + UDP + H(+) [RHEA:18889]
Member: trehalose-phosphatase (EC 3.1.3.12). Genes: D477_017287 (N1URE0)
  alpha,alpha-trehalose 6-phosphate + H2O = alpha,alpha-trehalose + phosphate [RHEA:23420]
